Pathway: C5-Branched dibasic acid metabolism - Pelodictyon luteolum
KEGG pathway plt00660
Organism: Pelodictyon luteolum (Prokaryotes > Bacteria > Chlorobiota > Pelodictyon)
Projected from a reference pathway through KEGG orthologs, so not all of it need apply to this organism.
Class: Metabolism > Carbohydrate metabolism

Isoleucine biosynthesis, pyruvate => 2-oxobutanoate (module M00535, partly present)
(1) Pyruvate => (R)-2-Methylmalate. Reaction R07399. No gene is listed for this step.
(2) (R)-2-Methylmalate <=> 2-Methylmaleate. (R)-2-Methylmalate <=> 2-Methylmaleate + H2O (R03896, EC 4.2.1.35). Catalysed by 3-isopropylmalate/(R)-2-methylmalate dehydratase large subunit: Plut_0601; 3-isopropylmalate/(R)-2-methylmalate dehydratase small subunit: Plut_0600.
(3) 2-Methylmaleate <=> D-erythro-3-Methylmalate. 2-Methylmaleate + H2O <=> D-erythro-3-Methylmalate (R03898, EC 4.2.1.35). Catalysed by 3-isopropylmalate/(R)-2-methylmalate dehydratase large subunit: Plut_0601; 3-isopropylmalate/(R)-2-methylmalate dehydratase small subunit: Plut_0600.
(4) D-erythro-3-Methylmalate <=> 2-Oxobutanoate. 2-Oxobutanoate + CO2 + NADH + H+ <=> D-erythro-3-Methylmalate + NAD+ (R00994, EC 1.1.1.85). Catalysed by 3-isopropylmalate dehydrogenase: Plut_0603.

Further reactions
- Pyruvate => (S)-2-Acetolactate. (S)-2-Acetolactate + CO2 <=> 2 Pyruvate (R00226, EC 2.2.1.6). Catalysed by acetolactate synthase I/II/III large subunit: Plut_0608; acetolactate synthase I/III small subunit: Plut_0605.
- (S)-2-Acetolactate => (R)-Acetoin. (S)-2-Acetolactate <=> (R)-Acetoin + CO2 (R02948, EC 4.1.1.5). Catalysed by acetolactate decarboxylase: Plut_1041.
- Itaconate <=> Itaconyl-CoA. ATP + Itaconate + CoA <=> ADP + Orthophosphate + Itaconyl-CoA (R02404, EC 6.2.1.5). Catalysed by succinyl-CoA synthetase alpha subunit: Plut_1748; succinyl-CoA synthetase beta subunit: Plut_0497.

Compounds on the reference map, across all species
Pyruvate; Acetyl-CoA; L-Glutamate; 2-Oxoglutarate; Acetate; Glyoxylate; Propanoyl-CoA; 2-Oxobutanoate; cis-Aconitate; Itaconate; Itaconyl-CoA; 4-Methylene-L-glutamate; (R)-Acetoin; (3S)-Citramalyl-CoA; 4-Methylene-L-glutamine; Mesaconate; 2-Methylmaleate; trans-Aconitate; (R)-2-Methylmalate; (S)-2-Methylmalate; 2-Hydroxyglutarate; Propanoyl phosphate; L-threo-3-Methylaspartate; (S)-2-Acetolactate; L-erythro-3-Methylmalyl-CoA; 2-Methylfumaryl-CoA; L-threo-3-Methylmalate; Methyloxaloacetate; D-threo-3-Methylmalate; D-erythro-3-Methylmalate; Parapyruvate; 4-Hydroxy-4-methylglutamate; 4-Methylene-2-oxoglutarate; 4-Methyl-L-glutamate; 2-Hydroxyparaconate

Related pathways
- Glycolysis / Gluconeogenesis; Citrate cycle (TCA cycle); Alanine, aspartate and glutamate metabolism; Valine, leucine and isoleucine biosynthesis; Pyruvate metabolism; Propanoate metabolism; Nicotinate and nicotinamide metabolism
